UDP-N-acetyl-alpha-D-glucosamine biosynthesis in Wallemia ichthyophaga EXF-994

Class: Nucleotide-sugar biosynthesis. Proteins placed by automatic annotation (unreviewed entries).

Sub-pathway: N-acetyl-alpha-D-glucosamine 1-phosphate from alpha-D-glucosamine 6-phosphate (route I)
Step 1 of 2: glucosamine-phosphate N-acetyltransferase (EC 2.3.1.4). Genes: J056_002135 (R9AP93)
  D-glucosamine 6-phosphate + acetyl-CoA = N-acetyl-D-glucosamine 6-phosphate + CoA + H(+) [RHEA:10292]
Step 2 of 2: phosphoacetylglucosamine mutase (EC 5.4.2.3). Genes: J056_001554 (R9AC49)
  N-acetyl-alpha-D-glucosamine 1-phosphate = N-acetyl-D-glucosamine 6-phosphate [RHEA:23804]

Sub-pathway: alpha-D-glucosamine 6-phosphate from D-fructose 6-phosphate
Step 1 of 1: glutamine--fructose-6-phosphate transaminase (isomerizing) (EC 2.6.1.16). Genes: J056_003741 (R9AIX5)
  D-fructose 6-phosphate + L-glutamine = D-glucosamine 6-phosphate + L-glutamate [RHEA:13237]
